Pyruvate fermentation to lactate in Gordonia rhizosphera NBRC 16068

Class: Fermentation. Proteins placed by automatic annotation (unreviewed entries).

Sub-pathway: (S)-lactate from pyruvate
Step 1 of 1: L-lactate dehydrogenase (EC 1.1.1.27). Genes: ldh (GORHZ_224_00030, K6WMW2)
  (S)-lactate + NAD(+) = pyruvate + NADH + H(+) [RHEA:23444]
